One subsystem of Path2Models BMID000000140986, a genome-scale metabolic model of Caulobacter sp. (strain K31): 14 reactions and 71 genes.
The model assigns no subsystems; reactions are grouped by the KEGG pathway of their KEGG reaction, so a group may be only a fragment of its pathway. Arrows are two-way because the pipeline did not curate directions.

1. (S)-3-Hydroxybutanoyl-CoA hydro-lyase, EC 4.2.1.-, 4.2.1.116, 4.2.1.17, 4.2.1.55
   H2O + crotonoyl-CoA(4-) ⇌ (S)-3-hydroxybutanoyl-CoA(4-)  (intracellular)
   Genes: Caul_0125 or Caul_0249 or Caul_3052 or Caul_4465 or Caul_5310 or MetaCyc_GH0Y_5364_MONOMER or MetaCyc_GH0Y_251_MONOMER or MetaCyc_GH0Y_446_MONOMER or MetaCyc_GH0Y_686_MONOMER or MetaCyc_GH0Y_1072_MONOMER or MetaCyc_GH0Y_1358_MONOMER or MetaCyc_GH0Y_1906_MONOMER or MetaCyc_GH0Y_1917_MONOMER or MetaCyc_GH0Y_2766_MONOMER or MetaCyc_GH0Y_3079_MONOMER or MetaCyc_GH0Y_3181_MONOMER or MetaCyc_GH0Y_3278_MONOMER or MetaCyc_GH0Y_3721_MONOMER or MetaCyc_GH0Y_4516_MONOMER or MetaCyc_GH0Y_5132_MONOMER
   KEGG R03026

2. (S)-3-Hydroxybutanoyl-CoA:NADP+ oxidoreductase, EC 1.1.1.157, 1.1.1.35
   H(+) + acetoacetyl-CoA(4-) + NADPH ⇌ (S)-3-hydroxybutanoyl-CoA(4-) + NADP(+)  (intracellular)
   Genes: Caul_0592 or Caul_1896 or Caul_2861 or Caul_4036 or Caul_0125 or Caul_0813
   KEGG R01976

3. 4-hydroxybenzoate,NADPH:oxygen oxidoreductase (3-hydroxylating), EC 1.14.13.2, 1.14.13.33
   H2O + 3,4-dihydroxybenzoate + NADP(+) ⇌ H(+) + 4-hydroxybenzoate + dioxygen + NADPH  (intracellular)
   Genes: Caul_3846 or MetaCyc_GH0Y_3895_MONOMER
   KEGG R01298

4. 4-hydroxybenzoate,NADH:oxygen oxidoreductase (3-hydroxylating), EC 1.14.13.33
   H2O + 3,4-dihydroxybenzoate + NAD(+) ⇌ H(+) + NADH(2-) + 4-hydroxybenzoate + dioxygen  (intracellular)
   Genes: Caul_3846
   KEGG R01296

5. benzene,NADH:oxygene 1,2-oxidoreductase, EC 1.14.12.3
   H(+) + NADH(2-) + benzene + dioxygen ⇌ cis-1,2-dihydrobenzene-1,2-diol + NAD(+)  (intracellular)
   Genes: Caul_1879 or Caul_4836
   KEGG R03543

6. acetaldehyde:NAD+ oxidoreductase (CoA-acetylating), EC 1.2.1.10
   H(+) + NADH(2-) + acetyl-CoA(4-) ⇌ CoA + acetaldehyde + NAD(+)  (intracellular)
   Genes: MetaCyc_GH0Y_5495_MONOMER or MetaCyc_GH0Y_442_MONOMER or MetaCyc_GH0Y_447_MONOMER or MetaCyc_GH0Y_461_MONOMER or MetaCyc_GH0Y_1137_MONOMER or MetaCyc_GH0Y_2356_MONOMER or MetaCyc_GH0Y_2391_MONOMER or MetaCyc_GH0Y_2408_MONOMER or MetaCyc_GH0Y_2764_MONOMER or MetaCyc_GH0Y_3274_MONOMER or MetaCyc_GH0Y_3653_MONOMER or MetaCyc_GH0Y_3660_MONOMER or MetaCyc_GH0Y_3827_MONOMER or MetaCyc_GH0Y_4004_MONOMER or MetaCyc_GH0Y_4391_MONOMER
   KEGG R00228

7. 4-hydroxy-2-oxopentanoate pyruvate-lyase (acetaldehyde-forming), EC 4.1.3.39
   pyruvate + acetaldehyde ⇌ 4-hydroxy-2-oxopentanoate  (intracellular)
   Genes: MetaCyc_GH0Y_3820_MONOMER
   KEGG R00750

8. R02601, EC 4.2.1.-, 4.2.1.80
   H2O + 2-Hydroxy-2,4-pentadienoate ⇌ 4-hydroxy-2-oxopentanoate  (intracellular)
   Genes: Caul_1767 or MetaCyc_GH0Y_1780_MONOMER
   KEGG R02601

9. Protocatechuate:oxygen 3,4-oxidoreductase (decyclizing), EC 1.13.11.3
   2 H(+) + 3-carboxy-cis,cis-muconate(3-) ⇌ 3,4-dihydroxybenzoate + dioxygen  (intracellular)
   Genes: Caul_3850 or Caul_3851 or MetaCyc_GH0Y_3899_MONOMER or MetaCyc_GH0Y_3900_MONOMER
   KEGG R01631

10. Acetyl-CoA:acetyl-CoA C-acetyltransferase, EC 2.3.1.16, 2.3.1.9
   CoA + acetoacetyl-CoA(4-) ⇌ 2 acetyl-CoA(4-)  (intracellular)
   Genes: Caul_0126 or Caul_1001 or Caul_1270 or Caul_1696 or Caul_1953 or Caul_2916 or Caul_3311 or Caul_3619 or Caul_4010 or Caul_4515 or Caul_4519 or Caul_4752 or Caul_5144
   KEGG R00238

11. Succinyl-CoA:acetyl-CoA C-acyltransferase, EC 2.3.1.-, 2.3.1.16, 2.3.1.174
   CoA + 3-oxoadipyl-CoA(5-) ⇌ acetyl-CoA(4-) + succinyl-CoA(5-)  (intracellular)
   Genes: Caul_5088
   KEGG R00829

12. 2-Carboxy-2,5-dihydro-5-oxofuran-2-acetate lyase (decyclizing), EC 5.5.1.2
   H(+) + 3-carboxy-cis,cis-muconate(3-) ⇌ 2-(carboxylatomethyl)-5-oxo-2,5-dihydro-2-furoate(2-)  (intracellular)
   Genes: Caul_3852 or MetaCyc_GH0Y_3901_MONOMER
   KEGG R03307

13. 4-Carboxymuconolactone carboxy-lyase, EC 4.1.1.44
   H(+) + 2-(carboxylatomethyl)-5-oxo-2,5-dihydro-2-furoate(2-) ⇌ CO(2) + 5-oxo-4,5-dihydro-2-furylacetate  (intracellular)
   Genes: Caul_3853 or MetaCyc_GH0Y_5358_MONOMER or MetaCyc_GH0Y_1913_MONOMER
   KEGG R03470

14. 4-carboxymethylbut-3-en-4-olide enol-lactonohydrolase, EC 3.1.1.24
   H2O + 5-oxo-4,5-dihydro-2-furylacetate ⇌ H(+) + 3-oxoadipate  (intracellular)
   Genes: Caul_3853 or MetaCyc_GH0Y_3902_MONOMER
   KEGG R02991

Subsystem: Benzoate degradation